Organism: Calamus simplicifolius
Source: MapMan bin assignment (PLAZA 5.0)

Genes assigned to this bin (2):
- CALSI_Maker00006662
- CALSI_Maker00035825

MapMan bin: Protein homeostasis > ubiquitin-proteasome system > ubiquitin-fold protein conjugation > ubiquitin conjugation (ubiquitylation) > ubiquitin-ligase E3 activities > RING-domain E3 ligase activities > RING-H2-class ligase activities > ubiquitin protein ligase (RIN)
Identifier: 19.2.2.1.4.3.3.5
Parent bin: Protein homeostasis > ubiquitin-proteasome system > ubiquitin-fold protein conjugation > ubiquitin conjugation (ubiquitylation) > ubiquitin-ligase E3 activities > RING-domain E3 ligase activities > RING-H2-class ligase activities
